Ribosome 30S subunit in Jeotgalibacillus malaysiensis

Genome GCF_000818095.1 (Bacilli); 21 of 21 orthologous groups present.

- RpsA, Ribosomal protein S1 (COG0539): JMA_RS09830 (WP_039809428.1, 381 aa), JMA_RS20380 (WP_052268948.1, 262 aa), JMA_RS22425 (WP_052268924.1, 183 aa)
- RpsB, Ribosomal protein S2 (COG0052): JMA_RS08480 (WP_039808933.1, 238 aa)
- RpsC, Ribosomal protein S3 (COG0092): JMA_RS00785 (WP_039806289.1, 220 aa)
- RpsD, Ribosomal protein S4 or related protein (COG0522): JMA_RS12055 (WP_039810416.1, 200 aa)
- RpsE, Ribosomal protein S5 (COG0098): JMA_RS00840 (WP_039806310.1, 166 aa)
- RpsF, Ribosomal protein S6 (COG0360): JMA_RS18020 (WP_039812934.1, 96 aa)
- RpsG, Ribosomal protein S7 (COG0049): JMA_RS00725 (WP_039806267.1, 156 aa)
- RpsH, Ribosomal protein S8 (COG0096): JMA_RS00825 (WP_039806304.1, 132 aa)
- RpsI, Ribosomal protein S9 (COG0103): JMA_RS00930 (WP_039806342.1, 130 aa)
- RpsJ, Ribosomal protein S10 (COG0051): JMA_RS00750 (WP_039806276.1, 102 aa)
- RpsK, Ribosomal protein S11 (COG0100): JMA_RS00890 (WP_039806328.1, 129 aa)
- RpsL, Ribosomal protein S12 (COG0048): JMA_RS00720 (WP_039806265.1, 139 aa)
- RpsM, Ribosomal protein S13 (COG0099): JMA_RS00885 (WP_039806325.1, 121 aa)
- RpsN, Ribosomal protein S14 (COG0199): JMA_RS00820 (WP_036787751.1, 61 aa), JMA_RS03105 (WP_039807041.1, 89 aa)
- RpsO, Ribosomal protein S15P/S13E (COG0184): JMA_RS08575 (WP_039808972.1, 89 aa)
- RpsP, Ribosomal protein S16 (COG0228): JMA_RS08210 (WP_039808841.1, 90 aa)
- RpsQ, Ribosomal protein S17 (COG0186): JMA_RS00800 (WP_039806294.1, 87 aa)
- RpsR, Ribosomal protein S18 (COG0238): JMA_RS18010 (WP_039812930.1, 78 aa)
- RpsS, Ribosomal protein S19 (COG0185): JMA_RS00775 (WP_039806285.1, 92 aa)
- RpsT, Ribosomal protein S20 (COG0268): JMA_RS11065 (WP_039809943.1, 84 aa)
- RpsU, Ribosomal protein S21 (COG0828): JMA_RS10720 (WP_039809800.1, 57 aa)
